Lipid metabolism > lipid trafficking > endoplasmic reticulum-plasma membrane lipid transfer
Spirodela polyrhiza, MapMan bin assignment (MapMan store resource 545)

Identifier: 5.7.2
Parent bin: Lipid metabolism > lipid trafficking
Child terms with annotated genes: Lipid metabolism > lipid trafficking > endoplasmic reticulum-plasma membrane lipid transfer > lipid transfer protein (ORP3a) (1)

Lipid metabolism > lipid trafficking > endoplasmic reticulum-plasma membrane lipid transfer > lipid transfer protein (ORP3a) (1):
- spipo23g0015700
